# Cell cycle organisation > DNA replication > telomere replication > telomerase ribonucleoprotein complex

Organism: Actinidia chinensis
Source: MapMan bin assignment (PLAZA 5.0)

Cell cycle organisation > DNA replication > telomere replication > telomerase ribonucleoprotein complex > reverse transcriptase protein component TERT (1):
Actinidia24666

Cell cycle organisation > DNA replication > telomere replication > telomerase ribonucleoprotein complex > associated component POT (1):
Actinidia07535

Cell cycle organisation > DNA replication > telomere replication > telomerase ribonucleoprotein complex > associated TERT:POT-interacting component ARM (1):
- Actinidia17850

Identifier: 13.2.5.1
Parent bin: Cell cycle organisation > DNA replication > telomere replication
Child terms with annotated genes: Cell cycle organisation > DNA replication > telomere replication > telomerase ribonucleoprotein complex > reverse transcriptase protein component TERT (1); Cell cycle organisation > DNA replication > telomere replication > telomerase ribonucleoprotein complex > associated component POT (1); Cell cycle organisation > DNA replication > telomere replication > telomerase ribonucleoprotein complex > associated TERT:POT-interacting component ARM (1)
